Organism: Motacilla alba. Proteins placed by automatic annotation (unreviewed entries).

Sub-pathway: protein N(6)-(lipoyl)lysine from lipoate
Step 2 of 2: lipoyl amidotransferase (EC 2.3.1.200). Genes: Lipt1 (MOTALB_R14444, A0A7K5C4C6)
  N(6)-[(R)-lipoyl]-L-lysyl-[glycine-cleavage complex H protein] + L-lysyl-[lipoyl-carrier protein] = L-lysyl-[glycine-cleavage complex H protein] + N(6)-[(R)-lipoyl]-L-lysyl-[lipoyl-carrier protein] [RHEA:16413]
  (R)-lipoyl-5'-AMP + L-lysyl-[lipoyl-carrier protein] = N(6)-[(R)-lipoyl]-L-lysyl-[lipoyl-carrier protein] + AMP + 2 H(+) [RHEA:20473]

Pathway: protein lipoylation via exogenous pathway (protein modification) in Motacilla alba.
